Pathway: IL-17 signaling pathway - Ochotona curzoniae (black-lipped pika)
KEGG pathway ocz04657
Organism: Ochotona curzoniae (black-lipped pika) (Eukaryotes > Animals > Mammals > Lagomorpha)
Genes are placed on KEGG's reference pathway by orthology. The organism may not use every step.
Class: Organismal Systems > Immune system

The interleukin 17 (IL-17) family, a subset of cytokines consisting of IL-17A-F, plays crucial roles in both acute and chronic inflammatory responses. IL-17A, the hallmark cytokine of the newly defined T helper 17 (TH17) cell subset, has important roles in protecting the host against extracellular pathogens, but also promotes inflammatory pathology in autoimmune disease, whereas IL-17F is mainly involved in mucosal host defense mechanisms. IL-17E (IL-25) is an amplifier of Th2 immune responses. IL-17C has biological functions similar to those of IL-17A. The functions of IL-17B and IL-17D remain largely elusive. The IL-17 family signals via their correspondent receptors and activates downstream pathways that include NF-kappaB, MAPKs and C/EBPs to induce the expression of antimicrobial peptides, cytokines and chemokines. The receptor proximal adaptor Act1 (an NF-kappaB activator 1) is considered as the master mediator in IL-17A signaling. It is likely that Act1 is a common signal adaptor also shared by other members mediated signalings in this family.

[Interactions and regulation (reference wiring, genes placed by orthology)]
- IL25 activates the complex of IL17RA + IL17RB.
- The complex of IL17RA + IL17RB activates 121167689 [TRADD] and the complex of TRAF6 + TRAF3IP2.
- 121167689 [TRADD] activates FADD.
- FADD activates CASP3.
- The complex of TRAF6 + TRAF3IP2 indirectly activates NFKB1/RELA and FOS group (FOS, JUN, JUND, FOSL1).
- FOS group induces expression of IL4/121167509 [IL4], IL5/121167522 [IL5], IL13/121167518 [IL13], CCL17 and 121169722 [CCL11].
- NFKB1/RELA induces expression of IL4/121167509 [IL4], IL5/121167522 [IL5], IL13/121167518 [IL13], CCL17 and 121169722 [CCL11].
- TRAF3IP2 activates IL17A and IL17RA.
- IL17A activates the complex of IL17RA + IL17RC.
- The complex of IL17RA + IL17RC indirectly activates MAPK3/MAPK1 and GSK3B.
- The complex of IL17RA + IL17RC binds TRAF3IP2.
- TRAF3IP2 activates the complex of TRAF5 + TRAF2.
- TRAF3IP2 activates TRAF6 by ubiquitination.
- TRAF6 activates the complex of MAP3K7 + TAB3 + TAB2 and CEBPB.
- TRAF6 indirectly activates MAPK14 group (MAPK14, MAPK13, MAPK12, MAPK11, MAPK9, MAPK10, MAPK8, MAPK3, MAPK1, MAPK6, MAPK4, MAPK7).
- The complex of MAP3K7 + TAB3 + TAB2 activates the complex of IKBKB + CHUK + IKBKG by phosphorylation.
- The complex of IKBKB + CHUK + IKBKG phosphorylates NFKBIA.
- MAPK14 group activates FOS group.
- FOS group induces expression of CXCL8, CXCL10, 121169720 [CCL2], IL6, TNF, PTGS2, CSF3, CSF2/121167508 [CSF2], MUC5AC/MUC5B, S100A8, S100A9, MMP1, 121154267 [MMP3] and MMP13.
- CEBPB induces expression of CXCL8, CXCL10, 121169720 [CCL2], IL6, TNF, PTGS2, CSF3, CSF2/121167508 [CSF2], MUC5AC/MUC5B, S100A8, S100A9, MMP1, 121154267 [MMP3] and MMP13.
- The complex of TRAF5 + TRAF2 activates ELAVL1.
- The complex of TRAF5 + TRAF2 inhibits 121154388 [SRSF1].
- GSK3B inhibits CEBPB by phosphorylation.
- MAPK3/MAPK1 inhibits CEBPB by phosphorylation.
- TRAF3 inhibits the complex of IL17RA + IL17RC.
- The complex of TNFAIP3 + ANAPC5 inhibits TRAF6.
- The complex of TNFAIP3 + ANAPC5 binds the complex of IL17RA + IL17RC.
- TBK1 inhibits TRAF3IP2 by phosphorylation.
- NFKB1/RELA induces expression of CXCL8, CXCL10, 121169720 [CCL2], IL6, TNF, PTGS2, CSF3, CSF2/121167508 [CSF2], MUC5AC/MUC5B, S100A8, S100A9, MMP1, 121154267 [MMP3] and MMP13.
- NFKB1/RELA dissociates from NFKBIA.
- IL17F activates the complex of IL17RA + IL17RC.
- TRAF4 inhibits TRAF3IP2.
- USP25 inhibits TRAF6 and the complex of TRAF5 + TRAF2.
- IL17C activates the complex of IL17RA + IL17RE.
- The complex of IL17RA + IL17RE activates the complex of TRAF6 + TRAF3IP2.
- The complex of TRAF6 + TRAF3IP2 indirectly activates NFKB1/RELA and FOS group.
- FOS group induces expression of IL1B and IFNG.
- NFKB1/RELA induces expression of IL1B and IFNG.
- IL17B activates IL17RB.
- IL17RB activates the complex of TRAF6 + TRAF3IP2.
- The complex of TRAF6 + TRAF3IP2 indirectly activates NFKB1/RELA and FOS group.

[Genes]
- MMP1 (121154266): matrix metalloproteinase-1 (interstitial collagenase) [K01388; EC 3.4.24.7]
- 121154267: matrix metalloproteinase-3 (stromelysin 1, progelatinase) [K01394; EC 3.4.24.17]
- CASP3 (121146714): caspase 3 [K02187; EC 3.4.22.56]
- FADD (121150248): FAS-associated death domain protein [K02373]
- NFKB1 (121146973): nuclear factor NF-kappa-B p105 subunit [K02580]
- GSK3B (121171149): glycogen synthase kinase 3 beta [K03083; EC 2.7.11.26]
- TNF (121161949): tumor necrosis factor superfamily, member 2 [K03156]
- 121167689: tumor necrosis factor receptor type 1-associated DEATH domain protein-like [K03171]
- TRAF2 (121144517): (RefSeq) TNF receptor-associated factor 2 isoform X1 [K03173; EC 2.3.2.27]
- TRAF3 (121152844): TNF receptor-associated factor 3 [K03174]
- TRAF6 (121156428): (RefSeq) TNF receptor-associated factor 6 [K03175; EC 2.3.2.27]
- ANAPC5 (121160891): anaphase-promoting complex subunit 5 [K03352]
- HSP90AA1 (121152850): (RefSeq) heat shock protein HSP 90-alpha [K04079]
- HSP90AB1 (121158615): (RefSeq) heat shock protein HSP 90-beta [K04079]
- MAPK3 (121151568): (RefSeq) mitogen-activated protein kinase 3 [K04371; EC 2.7.11.24]
- MAPK1 (121171962): (RefSeq) mitogen-activated protein kinase 1 isoform X1 [K04371; EC 2.7.11.24]
- FOS (121152957): (RefSeq) proto-oncogene c-Fos isoform X1 [K04379]
- TAB2 (121146036): TAK1-binding protein 2 [K04404]
- MAP3K7 (121158767): mitogen-activated protein kinase kinase kinase 7 [K04427; EC 2.7.11.25]
- MAPK9 (121145550): mitogen-activated protein kinase 8/9/10 (c-Jun N-terminal kinase) [K04440; EC 2.7.11.24]
- MAPK10 (121147366): mitogen-activated protein kinase 8/9/10 (c-Jun N-terminal kinase) [K04440; EC 2.7.11.24]
- MAPK8 (121149874): mitogen-activated protein kinase 8/9/10 (c-Jun N-terminal kinase) [K04440; EC 2.7.11.24]
- MAPK14 (121158520): p38 MAP kinase [K04441; EC 2.7.11.24]
- MAPK13 (121158521): p38 MAP kinase [K04441; EC 2.7.11.24]
- MAPK12 (121163917): p38 MAP kinase [K04441; EC 2.7.11.24]
- MAPK11 (121163930): p38 MAP kinase [K04441; EC 2.7.11.24]
- JUN (121155248): transcription factor AP-1 [K04448]
- JUND (121163349): transcription factor jun-D [K04449]
- MAPK7 (121170450): mitogen-activated protein kinase 7 [K04464; EC 2.7.11.24]
- CHUK (121164243): inhibitor of nuclear factor kappa-B kinase subunit alpha [K04467; EC 2.7.11.10]
- FOSL1 (121150266): fos-like antigen 1 [K04502]
- IL1B (121165081): interleukin 1 beta [K04519]
- IFNG (121162848): interferon gamma [K04687]
- NFKBIA (121148989): (RefSeq) NF-kappa-B inhibitor alpha [K04734]
- RELA (121150118): transcription factor p65 [K04735]
- IL17RA (121152482): (RefSeq) interleukin-17 receptor A isoform X1 [K05164]
- IL17RB (121165785): interleukin 17 receptor B [K05165]
- IL17RC (121166093): interleukin 17 receptor C [K05166]
- IL17RE (121166092): interleukin 17 receptor E [K05168]
- IL6 (121145860): interleukin-6 [K05405]
- TBK1 (121157959): (RefSeq) serine/threonine-protein kinase TBK1 isoform X1 [K05410; EC 2.7.11.10]
- CSF3 (121170368): granulocyte colony-stimulating factor [K05423]
- CSF2 (121153744): granulocyte-macrophage colony-stimulating factor [K05427]
- 121167508: granulocyte-macrophage colony-stimulating factor-like [K05427]
- IL5 (121152497): interleukin-5 [K05428]
- 121167522: interleukin 5 [K05428]
- IL4 (121153792): interleukin-4 isoform X1 [K05430]
- 121167509: interleukin 4 [K05430]
- IL13 (121153781): interleukin-13 [K05435]
- 121167518: interleukin 13 [K05435]
- IL17A (121158309): interleukin 17A [K05489]
- IL17B (121154156): interleukin 17B [K05490]
- IL17C (121157770): interleukin 17C [K05491]
- IL17D (121161734): interleukin 17D [K05492]
- IL25 (121148322): interleukin 17E [K05493]
- IL17F (121158420): interleukin 17F [K05494]
- MAPK6 (121149475): mitogen-activated protein kinase 4/6 [K06855; EC 2.7.11.24]
- MAPK4 (121159559): mitogen-activated protein kinase 4/6 [K06855; EC 2.7.11.24]
- IKBKB (121165528): inhibitor of nuclear factor kappa-B kinase subunit beta [K07209; EC 2.7.11.10]
- IKBKG (121152523): inhibitor of nuclear factor kappa-B kinase subunit gamma [K07210]
- MMP13 (121154269): matrix metalloproteinase-13 (collagenase 3) [K07994; EC 3.4.24.-]
- HSP90B1 (121159443): (RefSeq) endoplasmin [K09487]
- TRAF4 (121170485): TNF receptor-associated factor 4 [K09848]
- TRAF5 (121160022): TNF receptor-associated factor 5 [K09849]
- CXCL8 (121147030): interleukin 8 [K10030]
- CEBPB (121157266): CCAAT/enhancer binding protein (C/EBP), beta [K10048]
- USP25 (121156760): ubiquitin carboxyl-terminal hydrolase 25 [K11849; EC 3.4.19.12]
- TNFAIP3 (121146014): tumor necrosis factor, alpha-induced protein 3 [K11859; EC 3.4.19.12]
- PTGS2 (121159914): prostaglandin-endoperoxide synthase 2 [K11987; EC 1.14.99.1]
- CXCL10 (121147092): C-X-C motif chemokine 10 [K12671]
- TAB3 (121169475): TAK1-binding protein 3 [K12793]
- 121154388: serine/arginine-rich splicing factor 1-like [K12890]
- ELAVL1 (121163123): (RefSeq) ELAV-like protein 1 isoform X1 [K13088]
- MUC5AC (121150141): (RefSeq) mucin-5AC [K13908]
- MUC5B (121150142): (RefSeq) mucin-5B [K13908]
- 121169720: C-C motif chemokine 2 [K14624]
- 121169722: C-C motif chemokine 11 [K16597]
- CCL17 (121157803): C-C motif chemokine 17 [K21083]
- TRAF3IP2 (121158825): adaptor protein CIKS [K21124]
- S100A8 (121168639): protein S100-A8 [K21127]
- S100A9 (121168520): protein S100-A9 [K21128]
